Organism: Corynebacterium kutscheri. Proteins placed by automatic annotation (unreviewed entries).

Sub-pathway: 7,8-diaminononanoate from 8-amino-7-oxononanoate (SAM route)
Step 1 of 1: adenosylmethionine--8-amino-7-oxononanoate transaminase (EC 2.6.1.62). Genes: bioA (UL82_00205, A0A0F6TCC7)
  (8S)-8-amino-7-oxononanoate + S-adenosyl-L-methionine = S-adenosyl-4-methylsulfanyl-2-oxobutanoate + (7R,8S)-7,8-diammoniononanoate [RHEA:16861]

Sub-pathway: biotin from 7,8-diaminononanoate
Step 1 of 2: dethiobiotin synthase (EC 6.3.3.3). Genes: bioD (UL82_00200, A0A0F6R084)
  (7R,8S)-7,8-diammoniononanoate + CO2 + ATP = (4R,5S)-dethiobiotin + ADP + phosphate + 3 H(+) [RHEA:15805]
Step 2 of 2: biotin synthase (EC 2.8.1.6). Genes: bioB1 (UL82_00235, A0A0F6QYQ4)
  (4R,5S)-dethiobiotin + (sulfur carrier)-SH + 2 reduced [2Fe-2S]-[ferredoxin] + 2 S-adenosyl-L-methionine = (sulfur carrier)-H + biotin + 2 5'-deoxyadenosine + 2 L-methionine + 2 oxidized [2Fe-2S]-[ferredoxin] [RHEA:22060]

Pathway: biotin biosynthesis (cofactor biosynthesis) in Corynebacterium kutscheri.
